Organism: Solanum tuberosum
Source: MapMan bin assignment (PLAZA 5.0)

Genes assigned to this bin (1):
- LOC102598667 (ubiquitin-related modifier 1 homolog 1)

MapMan bin: Protein homeostasis > ubiquitin-proteasome system > ubiquitin-fold protein conjugation > URM conjugation > ubiquitin-fold protein (URM1)
Identifier: 19.2.2.7.1
Parent bin: Protein homeostasis > ubiquitin-proteasome system > ubiquitin-fold protein conjugation > URM conjugation
